Organism: Thalassorhabdomicrobium marinisediminis. Proteins placed by automatic annotation (unreviewed entries).

Sub-pathway: glycine from L-serine
Step 1 of 1: glycine hydroxymethyltransferase (EC 2.1.2.1). Genes: glyA (DC363_09125, A0A2T7FWX8)
  (6R)-5,10-methylene-5,6,7,8-tetrahydrofolate + glycine + H2O = (6S)-5,6,7,8-tetrahydrofolate + L-serine [RHEA:15481]

Pathway: glycine biosynthesis (amino-acid biosynthesis) in Thalassorhabdomicrobium marinisediminis.
